map04900 - Chelonus insularis
KEGG pathway cins04900
Organism: Chelonus insularis (Eukaryotes > Animals > Insects > Hymenoptera)
Projected from a reference pathway through KEGG orthologs, so not all of it need apply to this organism.

Genes:
Dhpr (118070622): dihydropteridine reductase [K00357; EC 1.5.1.34]
ple (118066671): tyrosine 3-monooxygenase [K00501; EC 1.14.16.2]
118065200: phosphatidylinositol 4,5-bisphosphate 3-kinase catalytic subunit delta isoform-like [K00922; EC 2.7.1.153]
Pi3K92E (118070456): phosphatidylinositol 4,5-bisphosphate 3-kinase catalytic subunit delta isoform-like [K00922; EC 2.7.1.153]
118069353: neuroendocrine convertase 1-like [K01359; EC 3.4.21.93]
118064057: aromatic-L-amino-acid decarboxylase-like [K01593; EC 4.1.1.28, 4.1.1.105]
Ddc (118067252): aromatic-L-amino-acid decarboxylase [K01593; EC 4.1.1.28, 4.1.1.105]
purple (118065080): 6-pyruvoyl tetrahydrobiopterin synthase [K01737; EC 4.2.3.12, 4.1.2.50]
118071814: glycogen synthase kinase-3 beta isoform X1 [K03083; EC 2.7.11.26]
118067305: heat shock protein 70 A1-like [K03283]
118071237: heat shock 70 kDa protein cognate 4 [K03283]
118073937: major heat shock 70 kDa protein Ba-like [K03283]
118073943: major heat shock 70 kDa protein Ba-like [K03283]
Hsp90 (118072093): heat shock protein 83 [K04079]
Dop2R (118074613): dopamine D2-like receptor [K04145]
118069596: tachykinin-like peptides receptor 99D isoform X1 [K04224]
Ggamma1 (118067180): guanine nucleotide-binding protein subunit gamma-1 [K04347]
Dsor1 (118066801): dual specificity mitogen-activated protein kinase kinase dSOR1 [K04368; EC 2.7.12.2]
rl (118071412): mitogen-activated protein kinase 1 [K04371; EC 2.7.11.24]
Jra (118066645): transcription factor AP-1 [K04448]
Akt (118071333): RAC serine/threonine-protein kinase [K04456; EC 2.7.11.1]
nej (118069303): CREB-binding protein-like isoform X1 [K04498; EC 2.3.1.48]
Med (118067505): mothers against decapentaplegic homolog 4 isoform X1 [K04501]
Galphao (118064695): guanine nucleotide-binding protein G(o) subunit alpha [K04534]
Gbeta13F (118074297): guanine nucleotide-binding protein G(I)/G(S)/G(T) subunit beta-1 [K04536]
Gbeta5 (118066750): guanine nucleotide-binding protein subunit beta-5 [K04539]
Ggamma30A (118063829): guanine nucleotide-binding protein subunit gamma-e [K04547]
Dh44-R1 (118068531): diuretic hormone receptor isoform X1 [K04578]
Galphai (118072826): guanine nucleotide-binding protein G(i) subunit alpha [K04630]
Galphas (118073335): guanine nucleotide-binding protein G(s) subunit alpha [K04632]
Galphaq (118067749): guanine nucleotide-binding protein G(q) subunit alpha isoform X1 [K04634]
sax (118065673): activin receptor type-1-like [K04675; EC 2.7.11.30]
Ca-alpha1D (118064509): muscle calcium channel subunit alpha-1 isoform X1 [K04851]
118070154: calcium-activated potassium channel slowpoke-like [K04936]
trp (118066066): transient receptor potential protein [K04967]
Trpgamma (118071694): transient receptor potential-gamma protein isoform X1 [K04967]
118065549: gamma-aminobutyric acid receptor alpha-like isoform X1 [K05175]
Lcch3 (118065548): gamma-aminobutyric acid receptor subunit beta-like [K05181]
Rdl (118066697): gamma-aminobutyric acid receptor subunit beta isoform X1 [K05181]
GluRIB (118066696): glutamate receptor 1-like isoform X1 [K05199]
Nmdar1 (118073430): glutamate [NMDA] receptor subunit 1 [K05208]
Nmdar2 (118069848): glutamate receptor ionotropic, NMDA 2B [K05210]
118071184: uncharacterized protein LOC118071184 isoform X1 [K05213]
118067427: neurophysin 1-like [K05242]
118068662: 1-phosphatidylinositol 4,5-bisphosphate phosphodiesterase-like [K05858; EC 3.1.4.11]
Plc21C (118073850): 1-phosphatidylinositol 4,5-bisphosphate phosphodiesterase classes I and II isoform X1 [K05858; EC 3.1.4.11]
118074612: 1-phosphatidylinositol 4,5-bisphosphate phosphodiesterase-like isoform X1 [K05858; EC 3.1.4.11]
CrebB (118066253): cyclic AMP-responsive element-binding protein 1 isoform X1 [K05870]
HDAC1 (118074509): histone deacetylase HDAC1 [K06067; EC 3.5.1.98]
Hsl (118073573): hormone-sensitive lipase [K07188; EC 3.1.1.79]
Tor (118065014): serine/threonine-protein kinase mTOR [K07203; EC 2.7.11.1]
118063812: tubulin beta chain-like [K07375]
118064278: tubulin beta chain-like [K07375]
118064279: tubulin beta chain-like [K07375]
118064280: tubulin beta chain-like [K07375]
118064377: tubulin beta-1 chain [K07375]
118072786: tubulin beta chain-like [K07375]
Adcy2 (118068550): adenylate cyclase type 2 [K08042; EC 4.6.1.1]
Ac3 (118068472): adenylate cyclase type 3-like isoform X1 [K08043; EC 4.6.1.1]
118068103: adenylate cyclase type 6 [K08045; EC 4.6.1.1]
kar (118067093): monocarboxylate transporter 10 isoform X1 [K08187]
Hr38 (118066529): nuclear receptor subfamily 4 group A member 2 isoform X1 [K08558]
118067190: GATA-binding factor A-like isoform X1 [K09183]
sr (118070648): alpha-protein kinase 1-like [K09203]
118066042: homeobox protein Nkx-2.4-like [K09342]
Lim3 (118064114): LIM/homeobox protein Lhx3-like isoform X1 [K09374]
CycD (118065477): G1/S-specific cyclin-D2 [K10151]
Stat92E (118067250): signal transducer and activator of transcription 5B [K11224]
Duox (118071263): dual oxidase isoform X1 [K13411; EC 1.6.3.1, 1.11.1.-]
put (118073936): activin receptor type-2A isoform X1 [K13596; EC 2.7.11.30]
MED14 (118068250): mediator of RNA polymerase II transcription subunit 14 [K15156]
118064506: endothelial transcription factor GATA-2-like isoform X1 [K17894]
Smox (118066644): mothers against decapentaplegic homolog 3 [K23605]
